ENSOARG00020010216
Organism: Ovis aries

Ligands in cell-cell communication lists:
1. C1QA: listed by ConnectomeDB2025; inferred from the human pair; PMID 28325905
2. C1QB: listed by ConnectomeDB2025; inferred from the human pair; PMID 28325905
3. ENSOARG00020000744: listed by ConnectomeDB2025; inferred from the human pair; PMID 24216507
4. LGALS3BP: listed by ConnectomeDB2025; inferred from the human pair; PMID 25320078